A pathway in Equus caballus.

Steps of the pathway (the order is not curated; it follows the arrows of the diagram):
1. nucleus -> ROS
2. ROS -> MAP2K1
3. ROS -> MAPK11
4. ROS -> MAPK8
5. ROS -> [Apoptosis]
6. HRAS -> RAF1
7. RAF1 -> MAP2K1
8. PXN -> SRC
9. SRC -> PTK2
10. PTK2 -> SOS1
11. PTK2 -> PIK3CD
12. PTK2 -> MAPK1
13. SOS1 -> KRAS
14. PIK3CD -> AKT3
15. AKT3 -> [Proliferation]
16. MAPK1 -> [Apoptosis]
17. MAPK1 -> [Inflammation]
18. MAPK1 -> [Proliferation]
19. [Inflammation] is linked to AREG
20. AREG -> EGFR
21. ROS -> ROS
22. MAP2K2 -> MAPK1
23. MAPK10 -> [Apoptosis]
24. MAPK14 -> [Apoptosis]
25. FN1 -> (ITGA1, ITGB1)
26. (ITGA1, ITGB1) -> FN1
27. (ITGA1, ITGB1) -> COL1A1
28. (ITGA1, ITGB1) -> PIK3CD
29. (ITGA1, ITGB1) -> ([Migration], [Angiogenesis], [Differentiation])
30. COL1A1 -> (ITGA1, ITGB1)

Also drawn, without a connecting line: TLN1; GRB2; NRAS; MAPK12; MAPK9; MAPK13

Gene products (28): FN1, AREG, COL1A1, ITGA1, HRAS, EGFR, NRAS, KRAS, RAF1, MAP2K1, MAP2K2, MAPK1, MAPK8, MAPK9, MAPK10, MAPK12, MAPK13, MAPK14, MAPK11, ITGB1, TLN1, PXN, SRC, PTK2, SOS1, GRB2, PIK3CD, AKT3

Small molecules: ROS

This is the pathway: Nanoparticle-mediated activation of receptor signaling
Equus caballus pathway, WikiPathways WP2643
This pathway was inferred from Homo sapiens pathway WP2643.gpml (WP2643_r137818) with a 100.0% conversion rate.
Classified as: signaling pathway; nanomaterial response pathway

Nanoparticle-mediated activation of receptor signaling. Several NP formulations were shown to interact with cellular receptors such as the EGFR and integrins, inducing cellular phenotypes such as proliferation, apoptosis, differentiation, and migration. In lung epithelial cells, NPs interact with both EGFR and integrins, leading to cell proliferation via activation of PI3K and AKT. NPs were shown to activate the EGFR, leading in parallel to apoptosis and proliferation, and oncogenic Ras mutations might influence these effects. Interestingly, while integrin-mediated activation of ERK was instrumental for proliferation, apoptosis was mediated via activation of JNK. In addition, NPs (PM2.5) are able to bind the EGFR to activate the MAPK signaling cascade. Activation of ERK leads to the expression and secretion of the epidermal growth factor amphiregulin, thus forming an autocrine loop, which might be instrumental for sustained inflammatory responses. Nanoparticles are depicted as red circles.


Proteins on this pathway have targeted assays available via the CPTAC Assay Portal.

Linked pathways: Apoptosis; Proliferation; Inflammation; Migration; Angiogenesis; Differentiation
Diagram labels: Integrin; Endocytosis of NP; NP-induced extracellular ROS production; Receptor-mediated NP uptake; Autocrine loop
References:
- Rauch J et al. (2013) Big signals from small particles: regulation of cell signaling pathways by nanoparticles. Chem Rev. PMID 23428231